A KEGG organism pathway
Organism: Chitinophaga horti (Prokaryotes > Bacteria > Bacteroidota > Chitinophaga)
Derived from the reference map by orthology, which does not show that the pathway is active here.
Only part of this genome's gene assignments is listed here.

[Reactions]
- Propenoyl-CoA <=> 3-Hydroxypropionyl-CoA. 3-Hydroxypropionyl-CoA <=> Propenoyl-CoA + H2O (R03045, EC 4.2.1.17). Catalysed by enoyl-CoA hydratase: MKQ68_03740.
- beta-Alanine => Pantothenate. ATP + (R)-Pantoate + beta-Alanine <=> AMP + Diphosphate + Pantothenate (R02473, EC 6.3.2.1). Catalysed by pantoate--beta-alanine ligase: panC (MKQ68_09085).
- L-Aspartate => beta-Alanine. L-Aspartate <=> beta-Alanine + CO2 (R00489, EC 4.1.1.11). Catalysed by aspartate 1-decarboxylase: MKQ68_09090.
- 3-Aminopropanal => beta-Alanine. 3-Aminopropanal + NAD+ + H2O <=> beta-Alanine + NADH + H+ (R00904, EC 1.2.1.3). Catalysed by aldehyde dehydrogenase (NAD+): MKQ68_00750.
- 4-Aminobutyraldehyde => 4-Aminobutanoate. 4-Aminobutyraldehyde + NAD+ + H2O <=> 4-Aminobutanoate + NADH + H+ (R02549, EC 1.2.1.3). Catalysed by aldehyde dehydrogenase (NAD+): MKQ68_00750.

Name of this pathway: beta-Alanine metabolism - Chitinophaga horti
KEGG pathway chor00410
Class: Metabolism > Metabolism of other amino acids
